Organism: Allium sativum
Source: MapMan bin assignment (PLAZA 5.0)

Genes assigned to this bin (11):
Asa1G04440 Asa6G05189 Asa1G04443 Asa4G01650 Asa2G03502 Asa2G03551 Asa4G01649 Asa0G00312 Asa7G06817 Asa1G04468 Asa3G03519

MapMan bin: Protein homeostasis > proteolysis > cysteine-type peptidase activities > C13-class asparaginyl endopeptidase (Legumain)
Identifier: 19.4.1.3
Parent bin: Protein homeostasis > proteolysis > cysteine-type peptidase activities
